Pathway: Glyoxylate and dicarboxylate metabolism - Roseovarius indicus
KEGG pathway rid00630
Organism: Roseovarius indicus (Prokaryotes > Bacteria > Alphaproteobacteria > Roseovarius)
Projected from a reference pathway through KEGG orthologs, so not all of it need apply to this organism.
Class: Metabolism > Carbohydrate metabolism

Ethylmalonyl pathway (module M00373, complete in this genome):
1. Acetyl-CoA => Acetoacetyl-CoA. 2 Acetyl-CoA <=> CoA + Acetoacetyl-CoA (R00238, EC 2.3.1.16, 2.3.1.9). Catalysed by acetyl-CoA C-acetyltransferase: RIdsm_01150, fadA_3 (RIdsm_01188), fadA_4 (RIdsm_01197), pcaF (RIdsm_01202), paaJ_1 (RIdsm_01884), fadA_5 (RIdsm_03932), thlA (RIdsm_04587), bktB (RIdsm_00052), phbA (RIdsm_04867), fadA_1 (RIdsm_00878), fadA_6 (RIdsm_04389), fadA_2 (RIdsm_01108).
2. Acetoacetyl-CoA => (R)-3-Hydroxybutanoyl-CoA. (R)-3-Hydroxybutanoyl-CoA + NADP+ <=> Acetoacetyl-CoA + NADPH + H+ (R01977, EC 1.1.1.36). Catalysed by acetoacetyl-CoA reductase: fabG_13 (RIdsm_04869).
3. (R)-3-Hydroxybutanoyl-CoA => Crotonoyl-CoA. (R)-3-Hydroxybutanoyl-CoA <=> Crotonoyl-CoA + H2O (R03027, EC 4.2.1.55). Catalysed by 3-hydroxybutyryl-CoA dehydratase: phaJ_2 (RIdsm_04192), RIdsm_05597.
4. Crotonoyl-CoA => (2S)-Ethylmalonyl-CoA. (2S)-Ethylmalonyl-CoA + NADP+ <=> Crotonoyl-CoA + CO2 + NADPH + H+ (R09291, EC 1.3.1.85). Catalysed by crotonyl-CoA carboxylase/reductase: ccrA2_1 (RIdsm_00116).
5. (2S)-Ethylmalonyl-CoA <=> (2R)-Ethylmalonyl-CoA (R09979, EC 5.1.99.1). Catalysed by methylmalonyl-CoA/ethylmalonyl-CoA epimerase: RIdsm_03843.
6. (2R)-Ethylmalonyl-CoA <=> (2S)-Methylsuccinyl-CoA (R09292, EC 5.4.99.63). Catalysed by ethylmalonyl-CoA mutase: scpA_1 (RIdsm_00119).
7. (2S)-Methylsuccinyl-CoA => 2-Methylfumaryl-CoA. (2S)-Methylsuccinyl-CoA + Electron-transferring flavoprotein <=> 2-Methylfumaryl-CoA + Reduced electron-transferring flavoprotein (R09293, EC 1.3.8.12). Catalysed by (2S)-methylsuccinyl-CoA dehydrogenase: mmgC_3 (RIdsm_00183).
8. 2-Methylfumaryl-CoA => L-erythro-3-Methylmalyl-CoA. L-erythro-3-Methylmalyl-CoA <=> 2-Methylfumaryl-CoA + H2O (R05076, EC 4.2.1.148). Catalysed by 2-methylfumaryl-CoA hydratase: RIdsm_04535.
9. L-erythro-3-Methylmalyl-CoA => Propanoyl-CoA + Glyoxylate. Propanoyl-CoA + Glyoxylate <=> L-erythro-3-Methylmalyl-CoA (R00934, EC 4.1.3.24). Catalysed by malyl-CoA/(S)-citramalyl-CoA lyase: mcl1_2 (RIdsm_05011), mcl1_1 (RIdsm_02779).
10. Glyoxylate <=> L-Malyl-CoA. L-Malyl-CoA <=> Acetyl-CoA + Glyoxylate (R00473, EC 4.1.3.24). Catalysed by malyl-CoA/(S)-citramalyl-CoA lyase: mcl1_2, mcl1_1.
11. L-Malyl-CoA => (S)-Malate. L-Malyl-CoA + H2O <=> (S)-Malate + CoA (R10612, EC 3.1.2.30). Catalysed by (3S)-malyl-CoA thioesterase: mcl2 (RIdsm_04538).
12. From the product of step 9: Propanoyl-CoA => (S)-Methylmalonyl-CoA. ATP + Propanoyl-CoA + HCO3- <=> ADP + Orthophosphate + (S)-Methylmalonyl-CoA (R01859, EC 6.4.1.3). Catalysed by propionyl-CoA carboxylase alpha subunit: accA1_3 (RIdsm_03408); propionyl-CoA carboxylase beta subunit: accD5_2 (RIdsm_03413); acetyl-CoA/propionyl-CoA/long-chain acyl-CoA carboxylase, biotin carboxylase, biotin carboxyl carrier protein: accA1_5 (RIdsm_05457).
13. (S)-Methylmalonyl-CoA => (R)-Methylmalonyl-CoA. (R)-Methylmalonyl-CoA <=> (S)-Methylmalonyl-CoA (R02765, EC 5.1.99.1). Catalysed by methylmalonyl-CoA/ethylmalonyl-CoA epimerase: RIdsm_03843.
14. (R)-Methylmalonyl-CoA <=> Succinyl-CoA (R00833, EC 5.4.99.2). Catalysed by methylmalonyl-CoA mutase: scpA_5 (RIdsm_03405).

Photorespiration (module M00532, partly present):
1. D-Ribulose 1,5-bisphosphate => 2-Phosphoglycolate + 3-Phospho-D-glycerate. Reaction R03140. No gene is listed for this step.
2. 2-Phosphoglycolate => Glycolate. 2-Phosphoglycolate + H2O <=> Glycolate + Orthophosphate (R01334, EC 3.1.3.18). Catalysed by phosphoglycolate phosphatase: ppaX (RIdsm_03526), gph_2 (RIdsm_04981), gph_1 (RIdsm_02328), RIdsm_01091.
3. Glycolate + Oxygen <=> Glyoxylate + Hydrogen peroxide (R00475, EC 1.1.3.15). Catalysed by glycolate dehydrogenase FAD-linked subunit: RIdsm_05098; glycolate dehydrogenase FAD-binding subunit: RIdsm_05099; glycolate dehydrogenase iron-sulfur subunit: lutA (RIdsm_05100).
4. Hydrogen peroxide => Oxygen. 2 Hydrogen peroxide <=> Oxygen + 2 H2O (R00009, EC 1.11.1.6). Catalysed by catalase: katA (RIdsm_00339).
5. From the product of step 3: Glyoxylate + L-Glutamate => 2-Oxoglutarate + Glycine. Glycine + 2-Oxoglutarate <=> Glyoxylate + L-Glutamate (R00372, EC 2.6.1.44). Catalysed by alanine-glyoxylate transaminase / serine-glyoxylate transaminase / serine-pyruvate transaminase: RIdsm_02776, RIdsm_03562, RIdsm_04291.
Alternative to step 5: Glyoxylate => Glycine. L-Alanine + Glyoxylate <=> Pyruvate + Glycine (R00369, EC 2.6.1.44). Catalysed by alanine-glyoxylate transaminase / serine-glyoxylate transaminase / serine-pyruvate transaminase: RIdsm_02776, RIdsm_03562, RIdsm_04291.
6. Glycine => L-Serine. 5,10-Methylenetetrahydrofolate + Glycine + H2O <=> Tetrahydrofolate + L-Serine (R00945, EC 2.1.2.1). Catalysed by glycine hydroxymethyltransferase: RIdsm_05298, glyA1 (RIdsm_03951).
7. L-Serine + Glyoxylate <=> Hydroxypyruvate + Glycine (R00588, EC 2.6.1.45). Catalysed by alanine-glyoxylate transaminase / serine-glyoxylate transaminase / serine-pyruvate transaminase: RIdsm_02776, RIdsm_03562, RIdsm_04291.
8. Hydroxypyruvate => D-Glycerate. D-Glycerate + NAD+ <=> Hydroxypyruvate + NADH + H+ (R01388, EC 1.1.1.26, 1.1.1.81). Catalysed by glyoxylate reductase: RIdsm_01914; glyoxylate/hydroxypyruvate reductase: ghrA (RIdsm_00592). Alternatively: D-Glycerate + NADP+ <=> Hydroxypyruvate + NADPH + H+ (R01392, EC 1.1.1.79, 1.1.1.81). Catalysed by glyoxylate/hydroxypyruvate reductase: ghrA.
9. D-Glycerate => 3-Phospho-D-glycerate. Reaction R01514. No gene is listed for this step.
10. From the product of step 7: Glycine => Ammonia. Glycine + Tetrahydrofolate + NAD+ <=> 5,10-Methylenetetrahydrofolate + Ammonia + CO2 + NADH + H+ (R01221, EC 1.4.1.27). Catalysed by glycine cleavage system P protein (glycine dehydrogenase): gcvP (RIdsm_03781); dihydrolipoyl dehydrogenase: lpd3 (RIdsm_04554), lpdV (RIdsm_00823), lpd_1 (RIdsm_02985), lpd_2 (RIdsm_03102); glycine cleavage system T protein (aminomethyltransferase): gcvT_12 (RIdsm_03784), gcvT_1 (RIdsm_00110); glycine cleavage system H protein: gcvH (RIdsm_03783).

Methylaspartate cycle (module M00740, partly present):
1. Oxaloacetate + Acetyl-CoA <=> Citrate. Citrate + CoA <=> Acetyl-CoA + H2O + Oxaloacetate (R00351, EC 2.3.3.1). Catalysed by citrate synthase: gltA_2 (RIdsm_02460), citA_2 (RIdsm_05483), citA_3 (RIdsm_05495), citA_1 (RIdsm_00912).
2. Citrate <=> cis-Aconitate. Citrate <=> cis-Aconitate + H2O (R01325, EC 4.2.1.3). Catalysed by aconitate hydratase A / 2-methylisocitrate dehydratase: acnA (RIdsm_00128).
3. cis-Aconitate <=> Isocitrate. Isocitrate <=> cis-Aconitate + H2O (R01900, EC 4.2.1.3). Catalysed by aconitate hydratase A / 2-methylisocitrate dehydratase: acnA.
4. Isocitrate => Oxalosuccinate. Isocitrate + NADP+ <=> Oxalosuccinate + NADPH + H+ (R01899, EC 1.1.1.42). Catalysed by isocitrate dehydrogenase: icd (RIdsm_03838).
5. Oxalosuccinate => 2-Oxoglutarate. Oxalosuccinate <=> 2-Oxoglutarate + CO2 (R00268, EC 1.1.1.42). Catalysed by isocitrate dehydrogenase: icd.
6. 2-Oxoglutarate => L-Glutamate. L-Glutamate + NADP+ + H2O <=> 2-Oxoglutarate + Ammonia + NADPH + H+ (R00248, EC 1.4.1.3). Catalysed by glutamate dehydrogenase (NAD(P)+): gdhA (RIdsm_02057).
7. L-Glutamate => L-threo-3-Methylaspartate. L-threo-3-Methylaspartate <=> L-Glutamate (R00262, EC 5.4.99.1). Catalysed by methylaspartate mutase sigma subunit: mamA (RIdsm_04434).
8. L-threo-3-Methylaspartate => Mesaconate. Reaction R03696. No gene is listed for this step.
9. Mesaconate => 2-Methylfumaryl-CoA. Reaction R10904. No gene is listed for this step.
10. 2-Methylfumaryl-CoA => L-erythro-3-Methylmalyl-CoA. Reaction R05076 (RIdsm_04535), as in step 8 of module M00373.
11. L-erythro-3-Methylmalyl-CoA => Glyoxylate. Reaction R00934 (mcl1_2, mcl1_1), as in step 9 of module M00373.
12. Glyoxylate + Acetyl-CoA <=> L-Malyl-CoA. Reaction R00473 (mcl1_2, mcl1_1), as in step 10 of module M00373.
13. L-Malyl-CoA => (S)-Malate. Reaction R10612 (mcl2), as in step 11 of module M00373.
14. (S)-Malate <=> Oxaloacetate. (S)-Malate + NAD+ <=> Oxaloacetate + NADH + H+ (R00342, EC 1.1.1.37). Catalysed by malate dehydrogenase: mdh_3 (RIdsm_04541).

Further reactions:
(S)-Malate <=> Glyoxylate. (S)-Malate + CoA <=> Acetyl-CoA + H2O + Glyoxylate (R00472, EC 2.3.3.9). Catalysed by malate synthase: glcB (RIdsm_02577).
Formate <=> CO2. Formate + NAD+ <=> H+ + CO2 + NADH (R00519, EC 1.17.1.9). Catalysed by formate dehydrogenase major subunit: fdhF (RIdsm_00744), RIdsm_02883, RIdsm_04911; formate dehydrogenase iron-sulfur subunit: fdhB1 (RIdsm_00743), hndC (RIdsm_02882); formate dehydrogenase subunit delta: RIdsm_02885; formate dehydrogenase subunit gamma: fdoI (RIdsm_00742), hndA (RIdsm_02881); formate dehydrogenase beta subunit: nqo1_2 (RIdsm_03482).
(S)-Malate => L-Malyl-CoA. ATP + (S)-Malate + CoA <=> ADP + Orthophosphate + L-Malyl-CoA (R01256, EC 6.2.1.9). Catalysed by malate-CoA ligase subunit alpha: sucD_1 (RIdsm_02781); malate-CoA ligase subunit beta: sucC_1 (RIdsm_02780).
Glycolate <=> Glyoxylate. Glycolate + NADP+ <=> Glyoxylate + NADPH + H+ (R00465, EC 1.1.1.79). Catalysed by glyoxylate/hydroxypyruvate reductase: ghrA.
Glycolate => Glyoxylate. Glycolate + Acceptor <=> Glyoxylate + Reduced acceptor (R00476, EC 1.1.99.14). Catalysed by glycolate dehydrogenase FAD-linked subunit: RIdsm_05098; glycolate dehydrogenase FAD-binding subunit: RIdsm_05099; glycolate dehydrogenase iron-sulfur subunit: lutA.
Glycolate <=> Glyoxylate. Glycolate + NAD+ <=> Glyoxylate + NADH + H+ (R00717, EC 1.1.1.26). Catalysed by glyoxylate reductase: RIdsm_01914.
L-Glutamate => L-Glutamine. ATP + L-Glutamate + Ammonia <=> ADP + Orthophosphate + L-Glutamine (R00253, EC 6.3.1.2). Catalysed by glutamine synthetase: glnA_3 (RIdsm_02252), glnII (RIdsm_01623), glnA_2 (RIdsm_01087), glnA_1 (RIdsm_00409), puuA_1 (RIdsm_03315), puuA_2 (RIdsm_03317), glnT (RIdsm_02435).
D-Glycerate => 2-Phospho-D-glycerate. D-Glycerate + ATP <=> 2-Phospho-D-glycerate + ADP (R08572, EC 2.7.1.165). Catalysed by glycerate 2-kinase: ttuD (RIdsm_04984).
Acetate => Acetyl-CoA. ATP + Acetate + CoA <=> AMP + Diphosphate + Acetyl-CoA (R00235, EC 6.2.1.1). Catalysed by acetyl-CoA synthetase: acsA_1 (RIdsm_01157), acs (RIdsm_05468), acsA_2 (RIdsm_02333), acsA_3 (RIdsm_03706).
4-Hydroxy-2-oxoglutarate <=> Pyruvate + Glyoxylate (R00470, EC 4.1.3.42). Catalysed by 2-dehydro-3-deoxyphosphogluconate aldolase / (4S)-4-hydroxy-2-oxoglutarate aldolase: eda (RIdsm_01853).
N-Formylderivatives => Formate. N-Formyl-L-glutamate + H2O <=> Formate + L-Glutamate (R00525, EC 3.5.1.68). Catalysed by N-formylglutamate deformylase: RIdsm_04714.
N-Formylderivatives => Formate. L-Formylkynurenine + H2O <=> Formate + L-Kynurenine (R01959, EC 3.5.1.9). Catalysed by arylformamidase: nlhH_1 (RIdsm_01114), nlhH_2 (RIdsm_01128), RIdsm_02002.

Modules complete in this genome:
Ethylmalonyl pathway (M00373)
Propanoyl-CoA metabolism, propanoyl-CoA => succinyl-CoA (M00741)
Glycine cleavage system (M00621)
